A KEGG organism pathway
Organism: Yersinia pseudotuberculosis IP 31758 (serotype O:1b) (Prokaryotes > Bacteria > Enterobacteria > Yersinia)
The steps and any description are KEGG's general ones. This genome's genes are matched to them by orthology.

[Reaction sequence 1 (genes listed for only part of it)]
(1) D-Glyceraldehyde 3-phosphate + Pyruvate <=> 1-Deoxy-D-xylulose 5-phosphate. Pyruvate + D-Glyceraldehyde 3-phosphate <=> 1-Deoxy-D-xylulose 5-phosphate + CO2 (R05636, EC 2.2.1.7). Catalysed by 1-deoxy-D-xylulose-5-phosphate synthase: dxs (YpsIP31758_3112).
(2) 1-Deoxy-D-xylulose 5-phosphate => 2-C-Methyl-D-erythritol 4-phosphate. 2-C-Methyl-D-erythritol 4-phosphate + NADP+ <=> 1-Deoxy-D-xylulose 5-phosphate + NADPH + H+ (R05688, EC 1.1.1.267). Catalysed by 1-deoxy-D-xylulose-5-phosphate reductoisomerase: dxr (YpsIP31758_1017).
(3) 2-C-Methyl-D-erythritol 4-phosphate => 4-(Cytidine 5'-diphospho)-2-C-methyl-D-erythritol. 2-C-Methyl-D-erythritol 4-phosphate + CTP <=> 4-(Cytidine 5'-diphospho)-2-C-methyl-D-erythritol + Diphosphate (R05633, EC 2.7.7.60). Catalysed by 2-C-methyl-D-erythritol 4-phosphate cytidylyltransferase: ispD (YpsIP31758_3299).
(4) 4-(Cytidine 5'-diphospho)-2-C-methyl-D-erythritol => 2-Phospho-4-(cytidine 5'-diphospho)-2-C-methyl-D-erythritol. 4-(Cytidine 5'-diphospho)-2-C-methyl-D-erythritol + ATP <=> 2-Phospho-4-(cytidine 5'-diphospho)-2-C-methyl-D-erythritol + ADP (R05634, EC 2.7.1.148). Catalysed by 4-diphosphocytidyl-2-C-methyl-D-erythritol kinase: ispE (YpsIP31758_2069).
(5) 2-Phospho-4-(cytidine 5'-diphospho)-2-C-methyl-D-erythritol => 2-C-Methyl-D-erythritol 2,4-cyclodiphosphate. 2-Phospho-4-(cytidine 5'-diphospho)-2-C-methyl-D-erythritol <=> 2-C-Methyl-D-erythritol 2,4-cyclodiphosphate + CMP (R05637, EC 4.6.1.12). Catalysed by 2-C-methyl-D-erythritol 2,4-cyclodiphosphate synthase: ispF (YpsIP31758_3298).
(6) 2-C-Methyl-D-erythritol 2,4-cyclodiphosphate => 1-Hydroxy-2-methyl-2-butenyl 4-diphosphate. 2-C-Methyl-D-erythritol 2,4-cyclodiphosphate + 2 Reduced ferredoxin <=> 1-Hydroxy-2-methyl-2-butenyl 4-diphosphate + H2O + 2 Oxidized ferredoxin (R08689, EC 1.17.7.1). Catalysed by (E)-4-hydroxy-3-methylbut-2-enyl-diphosphate synthase: ispG (YpsIP31758_1186). Alternatively: 1-Hydroxy-2-methyl-2-butenyl 4-diphosphate + H2O + Oxidized flavodoxin <=> 2-C-Methyl-D-erythritol 2,4-cyclodiphosphate + Reduced flavodoxin (R10859, EC 1.17.7.3). Catalysed by (E)-4-hydroxy-3-methylbut-2-enyl-diphosphate synthase: ispG.
(7) 1-Hydroxy-2-methyl-2-butenyl 4-diphosphate => Isopentenyl diphosphate. 1-Hydroxy-2-methyl-2-butenyl 4-diphosphate + 2 Reduced ferredoxin + 2 H+ <=> Isopentenyl diphosphate + 2 Oxidized ferredoxin + H2O (R05884, EC 1.17.7.4). Catalysed by 4-hydroxy-3-methylbut-2-en-1-yl diphosphate reductase: ispH (YpsIP31758_3457).
(8) Isopentenyl diphosphate <=> Dimethylallyl diphosphate. Reaction R01123. No gene is listed for this step.

[Reaction sequence 2 (genes listed for only part of it)]
(1) Dimethylallyl diphosphate + Isopentenyl diphosphate => Geranyl diphosphate. Dimethylallyl diphosphate + Isopentenyl diphosphate <=> Diphosphate + Geranyl diphosphate (R01658, EC 2.5.1.1). Catalysed by farnesyl diphosphate synthase: ispA (YpsIP31758_3111).
(2) Geranyl diphosphate + Isopentenyl diphosphate => trans,trans-Farnesyl diphosphate. Geranyl diphosphate + Isopentenyl diphosphate <=> Diphosphate + trans,trans-Farnesyl diphosphate (R02003, EC 2.5.1.10). Catalysed by farnesyl diphosphate synthase: ispA.
(3) trans,trans-Farnesyl diphosphate + Isopentenyl diphosphate => Geranylgeranyl diphosphate. Reaction R02061. No gene is listed for this step.

[Further reactions]
  Acetoacetyl-CoA + Acetyl-CoA => (S)-3-Hydroxy-3-methylglutaryl-CoA. (S)-3-Hydroxy-3-methylglutaryl-CoA + CoA <=> Acetyl-CoA + H2O + Acetoacetyl-CoA (R01978, EC 2.3.3.10). Catalysed by hydroxymethylglutaryl-CoA synthase: YpsIP31758_2518.
  trans-Anhydromevalonate 5-phosphate => Isopentenyl phosphate. trans-Anhydromevalonate 5-phosphate <=> Isopentenyl phosphate + CO2 (R12895, EC 4.1.1.126). Catalysed by flavin prenyltransferase: ubiX (YpsIP31758_1427).
  1-Hydroxy-2-methyl-2-butenyl 4-diphosphate => Dimethylallyl diphosphate. Dimethylallyl diphosphate + 2 Oxidized ferredoxin + H2O <=> 1-Hydroxy-2-methyl-2-butenyl 4-diphosphate + 2 Reduced ferredoxin + 2 H+ (R08210, EC 1.17.7.4). Catalysed by 4-hydroxy-3-methylbut-2-en-1-yl diphosphate reductase: ispH.
  trans,trans-Farnesyl diphosphate => di-trans,poly-cis-Undecaprenyl diphosphate. trans,trans-Farnesyl diphosphate + 8 Isopentenyl diphosphate <=> di-trans,poly-cis-Undecaprenyl diphosphate + 8 Diphosphate (R06447, EC 2.5.1.31). Catalysed by undecaprenyl diphosphate synthase: uppS (YpsIP31758_1018).
  trans,trans-Farnesyl diphosphate => all-trans-Octaprenyl diphosphate. trans,trans-Farnesyl diphosphate + 5 Isopentenyl diphosphate <=> all-trans-Octaprenyl diphosphate + 5 Diphosphate (R09248, EC 2.5.1.90). Catalysed by octaprenyl-diphosphate synthase: ispB (YpsIP31758_3613).

[Compounds on the reference map, across all species]
Pyruvate; Acetyl-CoA; D-Glyceraldehyde 3-phosphate; Isopentenyl diphosphate; Dimethylallyl diphosphate; Acetoacetyl-CoA; Geranyl diphosphate; Geranylgeranyl diphosphate; (S)-3-Hydroxy-3-methylglutaryl-CoA; (R)-Mevalonate; trans,trans-Farnesyl diphosphate; (R)-5-Phosphomevalonate; (2E,6E)-Farnesol; (R)-5-Diphosphomevalonate; all-trans-Hexaprenyl diphosphate; cis-1,4-Polyisoprene; 2-trans,6-trans-Farnesal; all-trans-Nonaprenyl diphosphate; all-trans-Octaprenyl diphosphate; all-trans-Heptaprenyl diphosphate; Protein C-terminal S-farnesyl-L-cysteine; di-trans,poly-cis-Undecaprenyl diphosphate; Protein C-terminal S-farnesyl-L-cysteine methyl ester; Phytyl diphosphate; ditrans,polycis-Polyprenyl diphosphate; Polyprenol; 2-C-Methyl-D-erythritol 4-phosphate; 4-(Cytidine 5'-diphospho)-2-C-methyl-D-erythritol; 2-Phospho-4-(cytidine 5'-diphospho)-2-C-methyl-D-erythritol; 1-Deoxy-D-xylulose 5-phosphate; 2-C-Methyl-D-erythritol 2,4-cyclodiphosphate; 1-Hydroxy-2-methyl-2-butenyl 4-diphosphate; Isoprene; 2-cis,6-trans-Farnesyl diphosphate; all-trans-Decaprenyl diphosphate; trans,octacis-Decaprenyl diphosphate; Farnesylcysteine; 2-cis,6-cis-Farnesyl diphosphate; tritrans,heptacis-Undecaprenyl diphosphate; trans,polycis-Polyprenyl diphosphate; S-Farnesyl protein; trans,trans-Farnesyl phosphate; Isopentenyl phosphate; (R)-Mevalonate 3-phosphate; (R)-Mevalonate 3,5-bisphosphate; trans-Anhydromevalonate 5-phosphate

The pathway described above: Terpenoid backbone biosynthesis - Yersinia pseudotuberculosis IP 31758 (serotype O:1b)
KEGG pathway ypi00900
Class: Metabolism > Metabolism of terpenoids and polyketides

Terpenoids, also known as isoprenoids, are a large class of natural products consisting of isoprene (C5) units. There are two biosynthetic pathways, the mevalonate pathway and the non-mevalonate pathway or the MEP/DOXP pathway, for the terpenoid building blocks: isopentenyl diphosphate (IPP) and dimethylallyl diphosphate (DMAPP). The action of prenyltransferases then generates higher-order building blocks: geranyl diphosphate (GPP), farsenyl diphosphate (FPP), and geranylgeranyl diphosphate (GGPP), which are the precursors of monoterpenoids (C10), sesquiterpenoids (C15), and diterpenoids (C20), respectively. Condensation of these building blocks gives rise to the precursors of sterols (C30) and carotenoids (C40). The MEP/DOXP pathway is absent in higher animals and fungi, but in green plants the MEP/DOXP and mevalonate pathways co-exist in separate cellular compartments. The MEP/DOXP pathway, operating in the plastids, is responsible for the formation of essential oil monoterpenes and linalyl acetate, some sesquiterpenes, diterpenes, and carotenoids and phytol. The mevalonate pathway, operating in the cytosol, gives rise to triterpenes, sterols, and most sesquiterpenes.

[Related pathways]
  Glycolysis / Gluconeogenesis; Ubiquinone and other terpenoid-quinone biosynthesis; Cysteine and methionine metabolism
